(R)-pantothenate biosynthesis in Bradyrhizobium shewense

Class: Cofactor biosynthesis. Proteins placed by automatic annotation (unreviewed entries).

Sub-pathway: (R)-pantoate from 3-methyl-2-oxobutanoate
Step 1 of 2: 3-methyl-2-oxobutanoate hydroxymethyltransferase (EC 2.1.2.11). Genes: panB (GA0061098_10318, A0A1C3XRD2)
  (6R)-5,10-methylene-5,6,7,8-tetrahydrofolate + 3-methyl-2-oxobutanoate + H2O = 2-dehydropantoate + (6S)-5,6,7,8-tetrahydrofolate [RHEA:11824]
Step 2 of 2: 2-dehydropantoate 2-reductase (EC 1.1.1.169). Genes: GA0061098_1001500 (A0A1C3U856), GA0061098_101040 (A0A1C3WUZ9), GA0061098_101056 (A0A1C3WVW6), GA0061098_101855 (A0A1C3XKU1), GA0061098_1021107 (A0A1C3XNV5)
  (R)-pantoate + NADP(+) = 2-dehydropantoate + NADPH + H(+) [RHEA:16233]

Sub-pathway: beta-alanine from L-aspartate
Step 1 of 1: aspartate 1-decarboxylase (EC 4.1.1.11). Genes: panD (GA0061098_103113, A0A1C3XS46), panD (GA0061098_104318, A0A1C3XT96)
  L-aspartate + H(+) = beta-alanine + CO2 [RHEA:19497]

Sub-pathway: (R)-pantothenate from (R)-pantoate and beta-alanine
Step 1 of 1: pantoate--beta-alanine ligase (AMP-forming) (EC 6.3.2.1). Genes: GA0061098_1005328 (A0A1C3VW10), panC (GA0061098_100729, A0A1C3W9Y3), GA0061098_10317 (A0A1C3XRF8)
  (R)-pantoate + beta-alanine + ATP = (R)-pantothenate + AMP + diphosphate + H(+) [RHEA:10912]
